CDP-diacylglycerol biosynthesis in Hibiscus syriacus

Class: Phospholipid metabolism. Proteins placed by automatic annotation (unreviewed entries).

Sub-pathway: CDP-diacylglycerol from sn-glycerol 3-phosphate
Step 1 of 3: glycerol-3-phosphate 1-O-acyltransferase (EC 2.3.1.15). Genes: F3Y22_tig00005929pilonHSYRG00120 (A0A6A3CED3), F3Y22_tig00002338pilonHSYRG00025 (A0A6A3CTN9)
  sn-glycerol 3-phosphate + an acyl-CoA = a 1-acyl-sn-glycero-3-phosphate + CoA [RHEA:15325]
Step 2 of 3: 1-acylglycerol-3-phosphate O-acyltransferase (EC 2.3.1.51). Genes: F3Y22_tig00111377pilonHSYRG00008 (A0A6A2YMQ0), F3Y22_tig00111197pilonHSYRG00050 (A0A6A2YW49), F3Y22_tig00111199pilonHSYRG00087 (A0A6A2YWA9), F3Y22_tig00111008pilonHSYRG00029 (A0A6A2Z7Z6), F3Y22_tig00110930pilonHSYRG00129 (A0A6A2ZE97), F3Y22_tig00110890pilonHSYRG01648 (A0A6A2ZHN2), F3Y22_tig00110597pilonHSYRG00414 (A0A6A3A2Q3), F3Y22_tig00110528pilonHSYRG00322 (A0A6A3AFN5), F3Y22_tig00110342pilonHSYRG00063 (A0A6A3AY49), F3Y22_tig00003725pilonHSYRG00105 (A0A6A3CQ11), F3Y22_tig00002840pilonHSYRG00598 (A0A6A3CVH6), F3Y22_tig00000765pilonHSYRG00068 (A0A6A3D175)
  a 1-acyl-sn-glycero-3-phosphate + an acyl-CoA = a 1,2-diacyl-sn-glycero-3-phosphate + CoA [RHEA:19709]
Step 3 of 3: phosphatidate cytidylyltransferase (EC 2.7.7.41). Genes: F3Y22_tig00117000pilonHSYRG00214 (A0A6A2WEJ9), F3Y22_tig00117056pilonHSYRG01119 (A0A6A2WLI6), F3Y22_tig00116962pilonHSYRG01083 (A0A6A2WWY0), F3Y22_tig00111779pilonHSYRG00093 (A0A6A2XE06), F3Y22_tig00116951pilonHSYRG00139 (A0A6A2XVX1), F3Y22_tig00111783pilonHSYRG00309 (A0A6A2Y8T3), F3Y22_tig00110647pilonHSYRG00055 (A0A6A2ZXF6), F3Y22_tig00110503pilonHSYRG00617 (A0A6A3AE06), F3Y22_tig00110332pilonHSYRG00924 (A0A6A3AWH3), F3Y22_tig00016065pilonHSYRG00062 (A0A6A3BXT4), F3Y22_tig00013285pilonHSYRG00335 (A0A6A3C442), F3Y22_tig00008706pilonHSYRG00046 (A0A6A3CEA1), F3Y22_tig00000646pilonHSYRG00024 (A0A6A3D2V3), F3Y22_tig00000132pilonHSYRG00177 (A0A6A3D368)
  a 1,2-diacyl-sn-glycero-3-phosphate + CTP + H(+) = a CDP-1,2-diacyl-sn-glycerol + diphosphate [RHEA:16229]

Not placed at a step:
Other members. Genes: F3Y22_tig00117021pilonHSYRG00299 (A0A6A2XPD4), F3Y22_tig00111213pilonHSYRG00190 (A0A6A2YV33), F3Y22_tig00110481pilonHSYRG00149 (A0A6A3AE73), F3Y22_tig00110402pilonHSYRG00171 (A0A6A3ANY5), F3Y22_tig00110241pilonHSYRG00034 (A0A6A3B6I5), F3Y22_tig00005459pilonHSYRG00052 (A0A6A3CIQ3)
